One subsystem of EMBL GEMs Geobacter lovleyi SZ, a genome-scale metabolic model of Geobacter lovleyi SZ: 120 reactions and 46 genes.
The model file names no subsystems; reactions are grouped by the subsystem or pathway that their identifiers have in BiGG, VMH, KEGG or MetaCyc, so a group may be only a fragment of its pathway.

1. 3-oxoacyl-[acyl-carrier-protein] reductase (n-C4:0), EC 1.1.1.100
   Acetoacetyl-ACP + H+ + NADPH <=> (3R)-3-Hydroxyacyl-[acyl-carrier protein] + NADP+  (cytosol)
   Genes: WP_012469595.1 or WP_012469991.1 or WP_012471728.1 or WP_083768670.1

2. 3-hydroxyacyl-[acyl-carrier-protein] dehydratase (n-C4:0), EC 4.2.1.58
   (3R)-3-Hydroxyacyl-[acyl-carrier protein] => But-2-enoyl-[acyl-carrier protein] + H2O  (cytosol)
   Genes: WP_012469992.1 or WP_041243345.1

3. Enoyl-[acyl-carrier-protein] reductase (NADH) (n-C4:0), EC 2.3.1.-
   But-2-enoyl-[acyl-carrier protein] + H+ + NADH => Butyryl-ACP (n-C4:0ACP) + NAD+  (cytosol)
   Genes: WP_012470944.1

4. 3-oxoacyl-[acyl-carrier-protein] synthase (n-C6:0), EC 2.3.1.86
   Butyryl-ACP (n-C4:0ACP) + H+ + Malonyl-[acyl-carrier protein] => 3-Oxohexanoyl-[acyl-carrier protein] + Acyl carrier protein + CO2  (cytosol)
   Genes: WP_012468503.1 or WP_012469989.1 or WP_012469994.1 or WP_012470244.1 or WP_012470245.1

5. 3-oxoacyl-[acyl-carrier-protein] reductase (n-C6:0), EC 2.3.1.86
   3-Oxohexanoyl-[acyl-carrier protein] + H+ + NADPH <=> (R)-3-Hydroxyhexanoyl-[acyl-carrier protein] + NADP+  (cytosol)
   Genes: WP_012469595.1 or WP_012469991.1 or WP_012471728.1 or WP_083768670.1

6. 3-hydroxyacyl-[acyl-carrier-protein] dehydratase (n-C6:0), EC 4.2.1.59
   (R)-3-Hydroxyhexanoyl-[acyl-carrier protein] => H2O + Trans-Hex-2-enoyl-[acyl-carrier protein]  (cytosol)
   Genes: WP_012469992.1 or WP_041243345.1

7. Enoyl-[acyl-carrier-protein] reductase (NADH) (n-C6:0), EC 2.3.1.-
   H+ + NADH + Trans-Hex-2-enoyl-[acyl-carrier protein] => Hexanoyl-ACP (n-C6:0ACP) + NAD+  (cytosol)
   Genes: WP_012470944.1

8. 3-oxoacyl-[acyl-carrier-protein] synthase (n-C8:0), EC 2.3.1.86
   H+ + Hexanoyl-ACP (n-C6:0ACP) + Malonyl-[acyl-carrier protein] => 3-Oxooctanoyl-[acyl-carrier protein] + Acyl carrier protein + CO2  (cytosol)
   Genes: WP_012468503.1 or WP_012469989.1 or WP_012469994.1 or WP_012470244.1 or WP_012470245.1

9. 3-oxoacyl-[acyl-carrier-protein] reductase (n-C8:0), EC 2.3.1.86
   3-Oxooctanoyl-[acyl-carrier protein] + H+ + NADPH <=> (R)-3-Hydroxyoctanoyl-[acyl-carrier protein] + NADP+  (cytosol)
   Genes: WP_012469595.1 or WP_012469991.1 or WP_012471728.1 or WP_083768670.1

10. 3-hydroxyacyl-[acyl-carrier-protein] dehydratase (n-C8:0), EC 4.2.1.59
   (R)-3-Hydroxyoctanoyl-[acyl-carrier protein] => H2O + Trans-Oct-2-enoyl-[acyl-carrier protein]  (cytosol)
   Genes: WP_012469992.1 or WP_041243345.1

11. Enoyl-[acyl-carrier-protein] reductase (NADH) (n-C8:0), EC 2.3.1.-
   H+ + NADH + Trans-Oct-2-enoyl-[acyl-carrier protein] => NAD+ + Octanoyl-ACP (n-C8:0ACP)  (cytosol)
   Genes: WP_012470944.1

12. 3-oxoacyl-[acyl-carrier-protein] synthase (n-C10:0), EC 2.3.1.86
   H+ + Malonyl-[acyl-carrier protein] + Octanoyl-ACP (n-C8:0ACP) => 3-Oxodecanoyl-[acyl-carrier protein] + Acyl carrier protein + CO2  (cytosol)
   Genes: WP_012468503.1 or WP_012469989.1 or WP_012469994.1 or WP_012470244.1 or WP_012470245.1

13. 3-oxoacyl-[acyl-carrier-protein] reductase (n-C10:0), EC 2.3.1.86
   3-Oxodecanoyl-[acyl-carrier protein] + H+ + NADPH <=> (R)-3-Hydroxydecanoyl-[acyl-carrier protein] + NADP+  (cytosol)
   Genes: WP_012469595.1 or WP_012469991.1 or WP_012471728.1 or WP_083768670.1

14. 3-hydroxyacyl-[acyl-carrier-protein] dehydratase (n-C10:0), EC 4.2.1.59
   (R)-3-Hydroxydecanoyl-[acyl-carrier protein] => H2O + Trans-Dec-2-enoyl-[acyl-carrier protein]  (cytosol)
   Genes: WP_012469992.1 or WP_041243345.1

15. Enoyl-[acyl-carrier-protein] reductase (NADH) (n-C10:0), EC 2.3.1.-
   H+ + NADH + Trans-Dec-2-enoyl-[acyl-carrier protein] => Decanoyl-ACP (n-C10:0ACP) + NAD+  (cytosol)
   Genes: WP_012470944.1

16. 3-oxoacyl-[acyl-carrier-protein] synthase (n-C12:0), EC 2.3.1.86
   Decanoyl-ACP (n-C10:0ACP) + H+ + Malonyl-[acyl-carrier protein] => 3-Oxododecanoyl-[acyl-carrier protein] + Acyl carrier protein + CO2  (cytosol)
   Genes: WP_012468503.1 or WP_012469989.1 or WP_012469994.1 or WP_012470244.1 or WP_012470245.1

17. 3-oxoacyl-[acyl-carrier-protein] reductase (n-C12:0), EC 2.3.1.86
   3-Oxododecanoyl-[acyl-carrier protein] + H+ + NADPH <=> (R)-3-Hydroxydodecanoyl-[acyl-carrier protein] + NADP+  (cytosol)
   Genes: WP_012469595.1 or WP_012469991.1 or WP_012471728.1 or WP_083768670.1

18. 3-hydroxyacyl-[acyl-carrier-protein] dehydratase (n-C12:0), EC 4.2.1.59
   (R)-3-Hydroxydodecanoyl-[acyl-carrier protein] => H2O + Trans-Dodec-2-enoyl-[acyl-carrier protein]  (cytosol)
   Genes: WP_012469992.1 or WP_041243345.1

19. Enoyl-[acyl-carrier-protein] reductase (NADH) (n-C12:0), EC 2.3.1.-
   H+ + NADH + Trans-Dodec-2-enoyl-[acyl-carrier protein] => Dodecanoyl-ACP (n-C12:0ACP) + NAD+  (cytosol)
   Genes: WP_012470944.1

20. 3-oxoacyl-[acyl-carrier-protein] synthase (n-C14:0), EC 2.3.1.86
   Dodecanoyl-ACP (n-C12:0ACP) + H+ + Malonyl-[acyl-carrier protein] => 3-Oxotetradecanoyl-[acyl-carrier protein] + Acyl carrier protein + CO2  (cytosol)
   Genes: WP_012468503.1 or WP_012469989.1 or WP_012469994.1 or WP_012470244.1 or WP_012470245.1

21. 3-oxoacyl-[acyl-carrier-protein] reductase (n-C14:0), EC 2.3.1.86
   3-Oxotetradecanoyl-[acyl-carrier protein] + H+ + NADPH <=> (R)-3-Hydroxytetradecanoyl-[acyl-carrier protein] + NADP+  (cytosol)
   Genes: WP_012469595.1 or WP_012469991.1 or WP_012471728.1 or WP_083768670.1

22. 3-hydroxyacyl-[acyl-carrier-protein] dehydratase (n-C14:0), EC 4.2.1.59
   (R)-3-Hydroxytetradecanoyl-[acyl-carrier protein] => H2O + Trans-Tetradec-2-enoyl-[acyl-carrier protein]  (cytosol)
   Genes: WP_012469992.1 or WP_041243345.1

23. Enoyl-[acyl-carrier-protein] reductase (NADH) (n-C14:0), EC 2.3.1.-
   H+ + NADH + Trans-Tetradec-2-enoyl-[acyl-carrier protein] => Myristoyl-ACP (n-C14:0ACP) + NAD+  (cytosol)
   Genes: WP_012470944.1

24. 3-oxoacyl-[acyl-carrier-protein] synthase (n-C16:0), EC 2.3.1.86
   H+ + Malonyl-[acyl-carrier protein] + Myristoyl-ACP (n-C14:0ACP) => 3-Oxohexadecanoyl-[acyl-carrier protein] + Acyl carrier protein + CO2  (cytosol)
   Genes: WP_012468503.1 or WP_012469989.1 or WP_012469994.1 or WP_012470244.1 or WP_012470245.1

25. 3-oxoacyl-[acyl-carrier-protein] reductase (n-C16:0), EC 2.3.1.86
   3-Oxohexadecanoyl-[acyl-carrier protein] + H+ + NADPH <=> R-3-hydroxypalmitoyl-[acyl-carrier protein] + NADP+  (cytosol)
   Genes: WP_012469595.1 or WP_012469991.1 or WP_012471728.1 or WP_083768670.1

26. 3-hydroxyacyl-[acyl-carrier-protein] dehydratase (n-C16:0), EC 4.2.1.59
   R-3-hydroxypalmitoyl-[acyl-carrier protein] => H2O + Trans-Hexadec-2-enoyl-[acyl-carrier protein]  (cytosol)
   Genes: WP_012469992.1 or WP_041243345.1

27. Enoyl-[acyl-carrier-protein] reductase (NADH) (n-C16:0), EC 1.3.1.9
   H+ + NADH + Trans-Hexadec-2-enoyl-[acyl-carrier protein] => NAD+ + Palmitoyl-ACP (n-C16:0ACP)  (cytosol)
   Genes: WP_012470944.1

28. 3-oxoacyl-[acyl-carrier-protein] synthase (n-C18:0), EC 2.3.1.41
   H+ + Malonyl-[acyl-carrier protein] + Palmitoyl-ACP (n-C16:0ACP) => 3-Oxooctadecanoyl-[acyl-carrier protein] + Acyl carrier protein + CO2  (cytosol)
   Genes: WP_012468503.1 or WP_012469989.1 or WP_012469994.1 or WP_012470244.1 or WP_012470245.1

29. 3-oxoacyl-[acyl-carrier-protein] reductase (n-C18:0), EC 1.1.1.100
   3-Oxooctadecanoyl-[acyl-carrier protein] + H+ + NADPH <=> (R)-3-Hydroxyoctadecanoyl-[acyl-carrier protein] + NADP+  (cytosol)
   Genes: WP_012469595.1 or WP_012469991.1 or WP_012471728.1 or WP_083768670.1

30. 3-hydroxyacyl-[acyl-carrier-protein] dehydratase (n-C18:0), EC 4.2.1.61
   (R)-3-Hydroxyoctadecanoyl-[acyl-carrier protein] => H2O + Trans-octadec-2-enoyl-[acyl-carrier protein]  (cytosol)
   Genes: WP_012469992.1 or WP_041243345.1

31. Enoyl-[acyl-carrier-protein] reductase (NADH) (n-C18:0), EC 1.3.1.9
   H+ + NADH + Trans-octadec-2-enoyl-[acyl-carrier protein] => NAD+ + Octadecanoyl-ACP (n-C18:0ACP)  (cytosol)
   Genes: WP_012470944.1

32. Enoyl-[acyl-carrier-protein] reductase (NADPH) (n-C18:0), EC 1.3.1.10
   H+ + NADPH + Trans-octadec-2-enoyl-[acyl-carrier protein] => NADP+ + Octadecanoyl-ACP (n-C18:0ACP)  (cytosol)
   Genes: WP_012470944.1

33. Acyl-[acyl-carrier-protein] synthetase (n-C14:0), EC 6.2.1.20
   Acyl carrier protein + ATP + Tetradecanoate (n-C14:0) => AMP + Myristoyl-ACP (n-C14:0ACP) + Diphosphate  (cytosol)
   Genes: WP_012469177.1

34. Fatty-acyl-ACP hydrolase, EC 3.1.2.14
   H2O + Myristoyl-ACP (n-C14:0ACP) => Acyl carrier protein + H+ + Tetradecanoate (n-C14:0)  (cytosol)
   Genes: WP_012470413.1

35. Acyl-[acyl-carrier-protein] synthetase  (n-C14:1), EC 6.2.1.20
   Acyl carrier protein + ATP + Tetradecenoate (n-C14:1) => AMP + Diphosphate + Cis-tetradec-7-enoyl-[acyl-carrier protein] (n-C14:1)  (cytosol)
   Genes: WP_012469177.1

36. 3-oxoacyl-[acyl-carrier-protein] synthase (n-C16:1), EC 2.3.1.41
   H+ + Malonyl-[acyl-carrier protein] + Cis-tetradec-7-enoyl-[acyl-carrier protein] (n-C14:1) => 3-oxo-cis-palm-9-eoyl-[acyl-carrier protein] + Acyl carrier protein + CO2  (cytosol)
   Genes: WP_012468503.1 or WP_012469989.1 or WP_012469994.1 or WP_012470245.1

37. 3-oxoacyl-[acyl-carrier-protein] reductase (n-C16:1), EC 1.1.1.100
   3-oxo-cis-palm-9-eoyl-[acyl-carrier protein] + H+ + NADPH => (R)-3-hydroxy-cis-palm-9-eoyl-[acyl-carrier protein] + NADP+  (cytosol)
   Genes: WP_012469595.1 or WP_012469991.1 or WP_012471728.1 or WP_083768670.1

38. 3-hydroxyacyl-[acyl-carrier-protein] dehydratase (n-C16:1), EC 4.2.1.61
   (R)-3-hydroxy-cis-palm-9-eoyl-[acyl-carrier protein] => H2O + Trans-3-cis-9-palmitoleoyl-[acyl-carrier protein]  (cytosol)
   Genes: WP_012469992.1 or WP_041243345.1

39. Enoyl-[acyl-carrier-protein] reductase (NADH) (n-C16:1), EC 1.3.1.9
   H+ + NADH + Trans-3-cis-9-palmitoleoyl-[acyl-carrier protein] => Cis-hexadec-9-enoyl-[acyl-carrier protein] (n-C16:1) + NAD+  (cytosol)
   Genes: WP_012470944.1

40. 3-oxoacyl-[acyl-carrier-protein] synthase (n-C18:1), EC 2.3.1.179
   H+ + Cis-hexadec-9-enoyl-[acyl-carrier protein] (n-C16:1) + Malonyl-[acyl-carrier protein] => 3-oxo-cis-vacc-11-enoyl-[acyl-carrier protein] + Acyl carrier protein + CO2  (cytosol)
   Genes: WP_012468503.1 or WP_012469989.1 or WP_012469994.1 or WP_012470244.1 or WP_012470245.1

41. 3-oxoacyl-[acyl-carrier-protein] reductase (n-C18:1), EC 1.1.1.100
   3-oxo-cis-vacc-11-enoyl-[acyl-carrier protein] + H+ + NADPH => (R)-3-hydroxy-cis-vacc-11-enoyl-[acyl-carrier protein] + NADP+  (cytosol)
   Genes: WP_012469595.1 or WP_012469991.1 or WP_012471728.1 or WP_083768670.1

42. 3-hydroxyacyl-[acyl-carrier-protein] dehydratase (n-C18:1), EC 4.2.1.61
   (R)-3-hydroxy-cis-vacc-11-enoyl-[acyl-carrier protein] => H2O + Trans-3-cis-11-vacceoyl-[acyl-carrier protein]  (cytosol)
   Genes: WP_012469992.1 or WP_041243345.1

43. Enoyl-[acyl-carrier-protein] reductase (NADH) (n-C18:1), EC 1.3.1.9
   H+ + NADH + Trans-3-cis-11-vacceoyl-[acyl-carrier protein] => NAD+ + Cis-octadec-11-enoyl-[acyl-carrier protein] (n-C18:1)  (cytosol)
   Genes: WP_012470944.1

44. Enoyl-[acyl-carrier-protein] reductase (NADPH) (n-C18:1), EC 1.3.1.10
   H+ + NADPH + Trans-3-cis-11-vacceoyl-[acyl-carrier protein] => NADP+ + Cis-octadec-11-enoyl-[acyl-carrier protein] (n-C18:1)  (cytosol)
   Genes: WP_012470944.1

45. Acyl-[acyl-carrier-protein] synthetase  (n-C16:0), EC 6.2.1.20
   Acyl carrier protein + ATP + Hexadecanoate (n-C16:0) => AMP + Palmitoyl-ACP (n-C16:0ACP) + Diphosphate  (cytosol)
   Genes: WP_012469177.1

46. Fatty-acyl-ACP hydrolase, EC 3.1.2.14
   H2O + Palmitoyl-ACP (n-C16:0ACP) => Acyl carrier protein + H+ + Hexadecanoate (n-C16:0)  (cytosol)
   Genes: WP_012470413.1

47. Acyl-[acyl-carrier-protein] synthetase  (n-C16:1)
   Acyl carrier protein + ATP + Hexadecenoate (n-C16:1) => AMP + Cis-hexadec-9-enoyl-[acyl-carrier protein] (n-C16:1) + Diphosphate  (cytosol)
   Genes: WP_012469177.1

48. Fatty-acyl-ACP hydrolase, EC 3.1.2.14
   H2O + Cis-hexadec-9-enoyl-[acyl-carrier protein] (n-C16:1) => Acyl carrier protein + H+ + Hexadecenoate (n-C16:1)  (cytosol)
   Genes: WP_012470413.1

49. Acyl-[acyl-carrier-protein] synthetase  (n-C18:1)
   Acyl carrier protein + ATP + Octadecenoate (n-C18:1) => AMP + Cis-octadec-11-enoyl-[acyl-carrier protein] (n-C18:1) + Diphosphate  (cytosol)
   Genes: WP_012469177.1

50. Acyl-[acyl-carrier-protein] synthetase  (n-C18:0), EC 6.2.1.20
   Acyl carrier protein + ATP + Octadecanoate (n-C18:0) => AMP + Octadecanoyl-ACP (n-C18:0ACP) + Diphosphate  (cytosol)
   Genes: WP_012469177.1

51. Acyl-[acyl-carrier-protein] synthetase  (n-C12:0), EC 6.2.1.
   Acyl carrier protein + ATP + Dodecanoate (n-C12:0) => AMP + Dodecanoyl-ACP (n-C12:0ACP) + Diphosphate  (cytosol)
   Genes: WP_012469177.1

52. Fatty-acyl-ACP hydrolase, EC 3.1.2.21
   Dodecanoyl-ACP (n-C12:0ACP) + H2O => Acyl carrier protein + Dodecanoate (n-C12:0) + H+  (cytosol)
   Genes: WP_012470413.1

53. Acyl-[acyl-carrier-protein] synthetase  (n-C10:0), EC 6.2.1.20
   Acyl carrier protein + ATP + Decanoate (n-C10:0) => AMP + Decanoyl-ACP (n-C10:0ACP) + Diphosphate  (cytosol)
   Genes: WP_012469177.1

54. Fatty-acyl-ACP hydrolase, EC 3.1.2.21
   Decanoyl-ACP (n-C10:0ACP) + H2O => Acyl carrier protein + Decanoate (n-C10:0) + H+  (cytosol)
   Genes: WP_012470413.1

55. Acyl-[acyl-carrier-protein] synthetase  (n-C8:0), EC 6.2.1.
   Acyl carrier protein + ATP + Octanoate (n-C8:0) => AMP + Octanoyl-ACP (n-C8:0ACP) + Diphosphate  (cytosol)
   Genes: WP_012469177.1

56. Fatty-acyl-ACP hydrolase, EC 3.1.2.21
   H2O + Octanoyl-ACP (n-C8:0ACP) => Acyl carrier protein + H+ + Octanoate (n-C8:0)  (cytosol)
   Genes: WP_012470413.1

57. Enoyl-[acyl-carrier-protein] reductase (NADPH) (n-C16:1), EC 1.3.1.10
   H+ + NADPH + Trans-3-cis-9-palmitoleoyl-[acyl-carrier protein] => Cis-hexadec-9-enoyl-[acyl-carrier protein] (n-C16:1) + NADP+  (cytosol)
   Genes: WP_012470944.1

58. Fatty-acyl-ACP hydrolase, EC 3.1.2.14
   H2O + Cis-tetradec-7-enoyl-[acyl-carrier protein] (n-C14:1) => Acyl carrier protein + H+ + Tetradecenoate (n-C14:1)  (cytosol)
   Genes: WP_012470413.1

59. Enoyl-[acyl-carrier-protein] reductase (NADPH) (n-C16:0), EC 1.3.1.10
   H+ + NADPH + Trans-Hexadec-2-enoyl-[acyl-carrier protein] => NADP+ + Palmitoyl-ACP (n-C16:0ACP)  (cytosol)
   Genes: WP_012470944.1

60. Enoyl-[acyl-carrier-protein] reductase (NADPH) (n-C14:0), EC 2.3.1.86
   H+ + NADPH + Trans-Tetradec-2-enoyl-[acyl-carrier protein] => Myristoyl-ACP (n-C14:0ACP) + NADP+  (cytosol)
   Genes: WP_012470944.1

61. Enoyl-[acyl-carrier-protein] reductase (NADPH) (n-C12:0), EC 2.3.1.86
   H+ + NADPH + Trans-Dodec-2-enoyl-[acyl-carrier protein] => Dodecanoyl-ACP (n-C12:0ACP) + NADP+  (cytosol)
   Genes: WP_012470944.1

62. Enoyl-[acyl-carrier-protein] reductase (NADPH) (n-C10:0), EC 2.3.1.86
   H+ + NADPH + Trans-Dec-2-enoyl-[acyl-carrier protein] => Decanoyl-ACP (n-C10:0ACP) + NADP+  (cytosol)
   Genes: WP_012470944.1

63. Trans-2-decenoyl-ACP isomerase
   Trans-Dec-2-enoyl-[acyl-carrier protein] <=> Cis-dec-3-enoyl-[acyl-carrier protein] (n-C10:1)  (cytosol)
   Genes: WP_012469992.1 or WP_041243345.1

64. 3-oxoacyl-[acyl-carrier-protein] synthase (n-C12:1), EC 2.3.1.41
   Cis-dec-3-enoyl-[acyl-carrier protein] (n-C10:1) + H+ + Malonyl-[acyl-carrier protein] => 3-oxo-cis-dodec-5-enoyl-[acyl-carrier protein] + Acyl carrier protein + CO2  (cytosol)
   Genes: WP_012468503.1 or WP_012469989.1 or WP_012469994.1 or WP_012470245.1

65. 3-oxoacyl-[acyl-carrier-protein] reductase (n-C12:1), EC 1.1.1.100
   3-oxo-cis-dodec-5-enoyl-[acyl-carrier protein] + H+ + NADPH => (R)-3-hydroxy-cis-dodec-5-enoyl-[acyl-carrier protein] + NADP+  (cytosol)
   Genes: WP_012469595.1 or WP_012469991.1 or WP_012471728.1 or WP_083768670.1

66. 3-hydroxyacyl-[acyl-carrier-protein] dehydratase (n-C12:1), EC 4.2.1.61
   (R)-3-hydroxy-cis-dodec-5-enoyl-[acyl-carrier protein] => H2O + Trans-3-cis-5-dodecenoyl-[acyl-carrier protein]  (cytosol)
   Genes: WP_012469992.1 or WP_041243345.1

67. Enoyl-[acyl-carrier-protein] reductase (NADH) (n-C12:1), EC 1.3.1.9
   H+ + NADH + Trans-3-cis-5-dodecenoyl-[acyl-carrier protein] => Cis-dodec-5-enoyl-[acyl-carrier protein] (n-C12:1) + NAD+  (cytosol)
   Genes: WP_012470944.1

68. 3-oxoacyl-[acyl-carrier-protein] synthase (n-C14:1), EC 2.3.1.41
   Cis-dodec-5-enoyl-[acyl-carrier protein] (n-C12:1) + H+ + Malonyl-[acyl-carrier protein] => 3-oxo-cis-myristol-7-eoyl-[acyl-carrier protein] + Acyl carrier protein + CO2  (cytosol)
   Genes: WP_012468503.1 or WP_012469989.1 or WP_012469994.1 or WP_012470245.1

69. 3-oxoacyl-[acyl-carrier-protein] reductase (n-C14:1), EC 1.1.1.100
   3-oxo-cis-myristol-7-eoyl-[acyl-carrier protein] + H+ + NADPH => (R)-3-hydroxy-cis-myristol-7-eoyl-[acyl-carrier protein] + NADP+  (cytosol)
   Genes: WP_012469595.1 or WP_012469991.1 or WP_012471728.1 or WP_083768670.1

70. 3-hydroxyacyl-[acyl-carrier-protein] dehydratase (n-C14:1), EC 4.2.1.61
   (R)-3-hydroxy-cis-myristol-7-eoyl-[acyl-carrier protein] => H2O + Trans-3-cis-7-myristoleoyl-[acyl-carrier protein]  (cytosol)
   Genes: WP_012469992.1 or WP_041243345.1

71. Enoyl-[acyl-carrier-protein] reductase (NADH) (n-C14:1), EC 1.3.1.9
   H+ + NADH + Trans-3-cis-7-myristoleoyl-[acyl-carrier protein] => NAD+ + Cis-tetradec-7-enoyl-[acyl-carrier protein] (n-C14:1)  (cytosol)
   Genes: WP_012470944.1

72. Enoyl-[acyl-carrier-protein] reductase (NADPH) (n-C14:1), EC 1.3.1.10
   H+ + NADPH + Trans-3-cis-7-myristoleoyl-[acyl-carrier protein] => NADP+ + Cis-tetradec-7-enoyl-[acyl-carrier protein] (n-C14:1)  (cytosol)
   Genes: WP_012470944.1

73. Enoyl-[acyl-carrier-protein] reductase (NADPH) (n-C12:1), EC 1.3.1.10
   H+ + NADPH + Trans-3-cis-5-dodecenoyl-[acyl-carrier protein] => Cis-dodec-5-enoyl-[acyl-carrier protein] (n-C12:1) + NADP+  (cytosol)
   Genes: WP_012470944.1

74. Enoyl-[acyl-carrier-protein] reductase (NADPH) (n-C8:0), EC 2.3.1.86
   H+ + NADPH + Trans-Oct-2-enoyl-[acyl-carrier protein] => NADP+ + Octanoyl-ACP (n-C8:0ACP)  (cytosol)
   Genes: WP_012470944.1

75. Enoyl-[acyl-carrier-protein] reductase (NADPH) (n-C6:0), EC 2.3.1.86
   H+ + NADPH + Trans-Hex-2-enoyl-[acyl-carrier protein] => Hexanoyl-ACP (n-C6:0ACP) + NADP+  (cytosol)
   Genes: WP_012470944.1

76. Enoyl-[acyl-carrier-protein] reductase (NADPH) (n-C4:0), EC 2.3.1.86
   But-2-enoyl-[acyl-carrier protein] + H+ + NADPH => Butyryl-ACP (n-C4:0ACP) + NADP+  (cytosol)
   Genes: WP_012470944.1

77. D-alanine-D-alanine ligase (reversible), EC 6.3.2.4
   2 D-Alanine + ATP <=> ADP + D-Alanyl-D-alanine + H+ + Phosphate  (cytosol)
   Genes: WP_012468749.1

78. UDP-N-acetylmuramoyl-L-alanyl-D-glutamyl-meso-2,6-diaminopimeloyl-D-alanyl-D-alanine synthetase, EC 6.3.2.10
   D-Alanyl-D-alanine + ATP + UDP-N-acetylmuramoyl-L-alanyl-D-gamma-glutamyl-meso-2,6-diaminopimelate => ADP + H+ + Phosphate + UDP-N-acetylmuramoyl-L-alanyl-D-glutamyl-meso-2,6-diaminopimeloyl-D-alanyl-D-alanine  (cytosol)
   Genes: WP_012468756.1

79. Phospho-N-acetylmuramoyl-pentapeptide-transferase (meso-2,6-diaminopimelate), EC 2.7.8.13
   Undecaprenyl phosphate + UDP-N-acetylmuramoyl-L-alanyl-D-glutamyl-meso-2,6-diaminopimeloyl-D-alanyl-D-alanine => Undecaprenyl-diphospho-N-acetylmuramoyl-L-alanyl-D-glutamyl-meso-2,6-diaminopimeloyl-D-alanyl-D-alanine + UMP  (cytosol)
   Genes: WP_012468755.1

80. UDP-N-acetylglucosamine-N-acetylmuramyl-(pentapeptide)pyrophosphoryl-undecaprenol N-acetylglucosamine transferase, EC 2.4.1.227
   UDP-N-acetyl-D-glucosamine + Undecaprenyl-diphospho-N-acetylmuramoyl-L-alanyl-D-glutamyl-meso-2,6-diaminopimeloyl-D-alanyl-D-alanine => H+ + Undecaprenyl-diphospho-N-acetylmuramoyl-(N-acetylglucosamine)-L-ala-D-glu-meso-2,6-diaminopimeloyl-D-ala-D-ala + UDP  (cytosol)
   Genes: WP_012468752.1

81. Fatty-acid-CoA ligase (decanoate transport via vectoral Co-A coupling)
   ATP [cytosol] + CoA [cytosol] + Decanoate (n-C10:0) [periplasm] + H+ [periplasm] => AMP [cytosol] + Decanoyl-CoA (n-C10:0CoA) [cytosol] + H+ [cytosol] + Diphosphate [cytosol]
   Genes: WP_012469455.1 or WP_012470321.1 or WP_012471443.1

82. Fatty-acid-CoA thioesterase (decanoate), EC 3.1.2.2
   Decanoyl-CoA (n-C10:0CoA) + H2O => CoA + Decanoate (n-C10:0) + H+  (cytosol)

83. Fatty-acid-CoA ligase (dodecanoate transport via vectoral Co-A coupling)
   ATP [cytosol] + CoA [cytosol] + Dodecanoate (n-C12:0) [periplasm] + H+ [periplasm] => AMP [cytosol] + Dodecanoyl-CoA (n-C12:0CoA) [cytosol] + H+ [cytosol] + Diphosphate [cytosol]
   Genes: WP_012469455.1 or WP_012470321.1 or WP_012471443.1

84. Fatty-acid-CoA ligase (tetradecanoate transport via vectoral Co-A coupling)
   ATP [cytosol] + CoA [cytosol] + H+ [periplasm] + Tetradecanoate (n-C14:0) [periplasm] => AMP [cytosol] + H+ [cytosol] + Diphosphate [cytosol] + Tetradecanoyl-CoA (n-C14:0CoA) [cytosol]
   Genes: WP_012469455.1 or WP_012470321.1 or WP_012471443.1

85. Fatty-acid-CoA thioesterase (tetradecanoate), EC 3.1.2.2
   H2O + Tetradecanoyl-CoA (n-C14:0CoA) => CoA + H+ + Tetradecanoate (n-C14:0)  (cytosol)

86. Fatty-acid-CoA ligase (tetradecenoate transport via vectoral Co-A coupling)
   ATP [cytosol] + CoA [cytosol] + H+ [periplasm] + Tetradecenoate (n-C14:1) [periplasm] => AMP [cytosol] + H+ [cytosol] + Diphosphate [cytosol] + Tetradecenoyl-CoA (n-C14:1CoA) [cytosol]
   Genes: WP_012469455.1 or WP_012470321.1 or WP_012471443.1

87. Fatty-acid-CoA thioesterase (tetradecenoate)
   H2O + Tetradecenoyl-CoA (n-C14:1CoA) => CoA + H+ + Tetradecenoate (n-C14:1)  (cytosol)

88. Fatty-acid-CoA ligase (hexadecanoate transport via vectoral Co-A coupling)
   ATP [cytosol] + CoA [cytosol] + H+ [periplasm] + Hexadecanoate (n-C16:0) [periplasm] => AMP [cytosol] + H+ [cytosol] + Palmitoyl-CoA (n-C16:0CoA) [cytosol] + Diphosphate [cytosol]
   Genes: WP_012469455.1 or WP_012470321.1 or WP_012471443.1

89. Fatty-acid-CoA thioesterase (hexadecanoate), EC 3.1.2.22
   H2O + Palmitoyl-CoA (n-C16:0CoA) => CoA + H+ + Hexadecanoate (n-C16:0)  (cytosol)
   Genes: WP_012470414.1

90. Fatty-acid-CoA ligase (hexadecenoate transport via vectoral Co-A coupling)
   ATP [cytosol] + CoA [cytosol] + H+ [periplasm] + Hexadecenoate (n-C16:1) [periplasm] => AMP [cytosol] + H+ [cytosol] + Hexadecenoyl-CoA (n-C16:1CoA) [cytosol] + Diphosphate [cytosol]
   Genes: WP_012469455.1 or WP_012470321.1 or WP_012471443.1

91. Fatty-acid-CoA ligase (octadecanoate transport via vectoral Co-A coupling)
   ATP [cytosol] + CoA [cytosol] + H+ [periplasm] + Octadecanoate (n-C18:0) [periplasm] => AMP [cytosol] + H+ [cytosol] + Diphosphate [cytosol] + Stearoyl-CoA (n-C18:0CoA) [cytosol]
   Genes: WP_012469455.1 or WP_012470321.1 or WP_012471443.1

92. Fatty-acid-CoA thioesterase (octadecanoate), EC 3.1.2.2
   H2O + Stearoyl-CoA (n-C18:0CoA) => CoA + H+ + Octadecanoate (n-C18:0)  (cytosol)
   Genes: WP_012470414.1

93. Fatty-acid-CoA ligase (octadecenoate transport via vectoral Co-A coupling)
   ATP [cytosol] + CoA [cytosol] + H+ [periplasm] + Octadecenoate (n-C18:1) [periplasm] => AMP [cytosol] + H+ [cytosol] + Octadecenoyl-CoA (n-C18:1CoA) [cytosol] + Diphosphate [cytosol]
   Genes: WP_012469455.1 or WP_012470321.1 or WP_012471443.1

94. Fatty-acid-CoA ligase (hexanoate transport via vectoral Co-A coupling)
   ATP [cytosol] + CoA [cytosol] + H+ [periplasm] + Hexanoate (n-C6:0) [periplasm] => AMP [cytosol] + H+ [cytosol] + Hexanoyl-CoA (n-C6:0CoA) [cytosol] + Diphosphate [cytosol]
   Genes: WP_012469455.1 or WP_012470321.1 or WP_012471443.1

95. Fatty-acid-CoA ligase (octanoate transport via vectoral Co-A coupling)
   ATP [cytosol] + CoA [cytosol] + H+ [periplasm] + Octanoate (n-C8:0) [periplasm] => AMP [cytosol] + H+ [cytosol] + Octanoyl-CoA (n-C8:0CoA) [cytosol] + Diphosphate [cytosol]
   Genes: WP_012469455.1 or WP_012470321.1 or WP_012471443.1

96. Fatty-acid-CoA thioesterase (octanoate)
   H2O + Octanoyl-CoA (n-C8:0CoA) => CoA + H+ + Octanoate (n-C8:0)  (cytosol)

97. Glucosamine-1-phosphate N-acetyltransferase, EC 2.3.1.157
   Acetyl-CoA + D-Glucosamine 1-phosphate => N-Acetyl-D-glucosamine 1-phosphate + CoA + H+  (cytosol)
   Genes: WP_012468784.1 or WP_012471422.1

98. UDP-N-acetylglucosamine diphosphorylase, EC 2.7.7.23
   N-Acetyl-D-glucosamine 1-phosphate + H+ + UTP => Diphosphate + UDP-N-acetyl-D-glucosamine  (cytosol)
   Genes: WP_012468784.1 or WP_012471422.1

99. UDP-N-acetylglucosamine 1-carboxyvinyltransferase, EC 2.5.1.7
   Phosphoenolpyruvate + UDP-N-acetyl-D-glucosamine => Phosphate + UDP-N-acetyl-3-O-(1-carboxyvinyl)-D-glucosamine  (cytosol)
   Genes: WP_012468899.1

100. UDP-N-acetylenolpyruvoylglucosamine reductase, EC 1.3.1.98
   H+ + NADPH + UDP-N-acetyl-3-O-(1-carboxyvinyl)-D-glucosamine => NADP+ + UDP-N-acetylmuramate  (cytosol)
   Genes: WP_012468750.1

101. UDP-N-acetylmuramoyl-L-alanine synthetase, EC 6.3.2.8
   L-Alanine + ATP + UDP-N-acetylmuramate => ADP + H+ + Phosphate + UDP-N-acetylmuramoyl-L-alanine  (cytosol)
   Genes: WP_012468751.1

102. UDP-N-acetylmuramoyl-L-alanyl-D-glutamate synthetase, EC 6.3.2.9
   ATP + D-Glutamate + UDP-N-acetylmuramoyl-L-alanine => ADP + H+ + Phosphate + UDP-N-acetylmuramoyl-L-alanyl-D-glutamate  (cytosol)
   Genes: WP_012468754.1

103. UDP-N-acetylmuramoyl-L-alanyl-D-glutamyl-meso-2,6-diaminopimelate synthetase, EC 6.3.2.13
   Meso-2,6-Diaminoheptanedioate + ATP + UDP-N-acetylmuramoyl-L-alanyl-D-glutamate => ADP + H+ + Phosphate + UDP-N-acetylmuramoyl-L-alanyl-D-gamma-glutamyl-meso-2,6-diaminopimelate  (cytosol)
   Genes: WP_012468757.1

104. Alpha-D-glucose cytidylyltransferase, EC 2.7.7.33
   CTP + D-Glucose 1-phosphate + H+ <=> Diphosphate + CDP-glucose  (cytosol)
   Genes: WP_012468864.1

105. CDP glucose 4 6 dehydratase, EC 4.2.1.45
   CDP-glucose => H2O + CDP-4-dehydro-6-deoxy-D-glucose  (cytosol)

106. CDP 4 dehydro 6 deoxyglucose reductase
   H+ + NADH + CDP-4-dehydro-6-deoxy-D-glucose => H2O + NAD+ + CDP-4-dehydro-3-6-dideoxy-D-glucose  (cytosol)

107. CDP abequose synthase
   H+ + NADH + CDP-4-dehydro-3-6-dideoxy-D-glucose => NAD+ + CDP-abequose  (cytosol)

108. Glucose-1-phosphate thymidylyltransferase, EC 2.7.7.24
   DTTP + D-Glucose 1-phosphate + H+ => DTDPglucose + Diphosphate  (cytosol)
   Genes: WP_012468562.1 or WP_012468864.1

109. DTDPglucose 4,6-dehydratase, EC 4.2.1.46
   DTDPglucose => DTDP-4-dehydro-6-deoxy-D-glucose + H2O  (cytosol)
   Genes: WP_012468876.1 or WP_012469571.1 or WP_012469716.1 or WP_041242844.1

110. DTDP-4-dehydrorhamnose 3,5-epimerase, EC 5.1.3.13
   DTDP-4-dehydro-6-deoxy-D-glucose => DTDP-4-dehydro-6-deoxy-L-mannose  (cytosol)
   Genes: WP_012469893.1

111. UTP-glucose-1-phosphate uridylyltransferase (irreversible), EC 2.7.7.9
   D-Glucose 1-phosphate + H+ + UTP => Diphosphate + UDPglucose  (cytosol)
   Genes: WP_012468591.1

112. UDPglucose 6-dehydrogenase, EC 1.1.1.22
   H2O + 2 NAD+ + UDPglucose => 3 H+ + 2 NADH + UDP-D-glucuronate  (cytosol)
   Genes: WP_012469213.1 or WP_012469566.1

113. Glutamine-fructose-6-phosphate transaminase, EC 2.6.1.16
   D-Fructose 6-phosphate + L-Glutamine => D-Glucosamine 6-phosphate + L-Glutamate  (cytosol)
   Genes: WP_012468890.1

114. Phosphoglucosamine mutase, EC 5.4.2.10
   D-Glucosamine 1-phosphate <=> D-Glucosamine 6-phosphate  (cytosol)
   Genes: WP_012470571.1

115. Glutamate racemase, EC 5.1.1.3
   D-Glutamate <=> L-Glutamate  (cytosol)
   Genes: WP_012470874.1

116. O-antigen Acetyl-Transferase
   Acetyl-CoA + Undecaprenyl diphosphate galactose-rhamnose-mannose-abequose => CoA + Undecaprenyl diphosphate galactose-rhamnose-mannose-abequose-acetyl  (cytosol)

117. Undecaprenyl-diphosphatase
   H2O + Undecaprenyl diphosphate => H+ + Phosphate + Undecaprenyl phosphate  (cytosol)
   Genes: WP_012468608.1

118. Undecaprenyl phosphate 4-amino-4-deoxy L-arabinose synthase
   Undecaprenyl phosphate + Uridine 5''-diphospho-{beta}-4-deoxy-4-amino-L-arabinose => Undecaprenyl phosphate-4-amino-4-deoxy-L-arabinose + UDP  (cytosol)
   Genes: WP_012470796.1

119. GDP-mannose phyrophosphatase, EC 3.6.1.21
   GDP-D-mannose + H2O => GMP + 2 H+ + D-Mannose 1-phosphate  (cytosol)

120. Mannose-1-phosphate guanylyltransferase (GDP), EC 2.7.7.22
   GDP + H+ + D-Mannose 1-phosphate => GDP-D-mannose + Phosphate  (cytosol)
   Genes: WP_012468874.1 or WP_012469719.1

Genes: WP_012469992.1, WP_041243345.1, WP_012469595.1, WP_012469991.1, WP_012471728.1, WP_083768670.1, WP_012468503.1, WP_012469989.1, WP_012469994.1, WP_012470244.1, WP_012470245.1, WP_012469177.1, WP_012468749.1, WP_012470944.1, WP_012470413.1, WP_012470414.1, WP_012469455.1, WP_012470321.1, WP_012471443.1, WP_012468784.1, WP_012471422.1, WP_012468864.1, WP_012468562.1, WP_012468591.1, WP_012468890.1, WP_012470874.1, WP_012468874.1, WP_012469719.1, WP_012468755.1, WP_012470571.1, WP_012469893.1, WP_012468876.1, WP_012469571.1, WP_012469716.1, WP_041242844.1, WP_012468757.1, WP_012468899.1, WP_012468752.1, WP_012468754.1, WP_012468751.1, WP_012468750.1, WP_012468608.1, WP_012469213.1, WP_012469566.1, WP_012468756.1, WP_012470796.1

Subsystem: Cell Envelope Biosynthesis